EMBL GEMs Desulfotomaculum arcticum DSM 17038: Fatty acid activation
Organism: Desulfotomaculum arcticum DSM 17038
3 reactions and 4 genes.
The model file names no subsystems; reactions are grouped by the subsystem or pathway that their identifiers have in BiGG, VMH, KEGG or MetaCyc, so a group may be only a fragment of its pathway.

1. Fatty acid  CoA ligase  hexadecanoate, EC 6.2.1.3
   ATP + CoA + Hexadecanoate (n-C16:0) -> AMP + Palmitoyl-CoA (n-C16:0CoA) + Diphosphate  (cytosol)
   Genes: WP_092469693.1 or WP_092470683.1 or WP_092471581.1 or WP_092471961.1

2. Fatty acid  CoA ligase  hexadecenoate
   ATP + CoA + Hexadecenoate (n-C16:1) -> AMP + Hexadecenoyl-CoA (n-C16:1CoA) + Diphosphate  (cytosol)
   Genes: WP_092469693.1 or WP_092470683.1 or WP_092471581.1

3. Fatty acid  CoA ligase  octadecenoate
   ATP + CoA + Octadecenoate (n-C18:1) -> AMP + Octadecenoyl-CoA (n-C18:1CoA) + Diphosphate  (cytosol)
   Genes: WP_092469693.1 or WP_092470683.1 or WP_092471581.1